UDP-alpha-D-glucuronate biosynthesis in Paeniglutamicibacter gangotriensis Lz1y

Class: Nucleotide-sugar biosynthesis. Proteins placed by automatic annotation (unreviewed entries).

Sub-pathway: UDP-alpha-D-glucuronate from UDP-alpha-D-glucose
Step 1 of 1: UDP-glucose 6-dehydrogenase (EC 1.1.1.22). Genes: ADIAG_01876 (M7MRS6)
  UDP-alpha-D-glucose + 2 NAD(+) + H2O = UDP-alpha-D-glucuronate + 2 NADH + 3 H(+) [RHEA:23596]
